Organism: Acinonyx jubatus. Proteins placed by automatic annotation (unreviewed entries).

Sub-pathway: L-glutamate from L-proline
Step 2 of 2: L-glutamate gamma-semialdehyde dehydrogenase (EC 1.2.1.88). Genes: ALDH4A1 (A0A6J1ZG75)
  L-glutamate 5-semialdehyde + NAD(+) + H2O = L-glutamate + NADH + 2 H(+) [RHEA:30235]

Pathway: L-proline degradation into L-glutamate (amino-acid degradation) in Acinonyx jubatus.
